Pyrimidine salvage in Rhodovulum sulfidophilum DSM 1374

Genome GCF_001633165.1 (Alphaproteobacteria); 7 of 11 orthologous groups present.

- Cdd, Cytidine deaminase (COG0295; EC 3.5.4.5): A6W98_RS16125 (WP_042463202.1, 129 aa)
  (1) cytidine + H2O + H(+) = uridine + NH4(+). (2) 2'-deoxycytidine + H2O + H(+) = 2'-deoxyuridine + NH4(+)
- SsnA, Cytosine deaminase (COG0402; EC 3.5.4.1): A6W98_RS07765 (WP_042459927.1, 453 aa), A6W98_RS15950 (WP_042463117.1, 456 aa), A6W98_RS17660 (WP_042463859.1, 446 aa), A6W98_RS17800 (WP_042463910.1, 427 aa)
  cytosine + H2O + H(+) = uracil + NH4(+)
- Upp, Uracil phosphoribosyltransferase (COG0035; EC 2.4.2.9): A6W98_RS16105 (WP_042463192.1, 210 aa)
  UMP + diphosphate = 5-phospho-alpha-D-ribose 1-diphosphate + uracil
- DeoA, Thymidine phosphorylase (COG0213; EC 2.4.2.4): A6W98_RS16120 (WP_042463198.1, 436 aa)
  thymidine + phosphate = 2-deoxy-alpha-D-ribose 1-phosphate + thymine
- NrdB, Ribonucleotide reductase beta subunit (COG0208; EC 1.17.4.1): A6W98_RS00270 (WP_042456360.1, 325 aa)
  a 2'-deoxyribonucleoside 5'-diphosphate + [thioredoxin]-disulfide + H2O = a ribonucleoside 5'-diphosphate + [thioredoxin]-dithiol
- NrdA, Ribonucleotide reductase alpha subunit (COG0209; EC 1.17.4.1): A6W98_RS00275 (WP_042456362.1, 717 aa), A6W98_RS09500 (WP_042460772.1, 1227 aa), A6W98_RS18360 (WP_042464097.1, 756 aa)
  a 2'-deoxyribonucleoside 5'-diphosphate + [thioredoxin]-disulfide + H2O = a ribonucleoside 5'-diphosphate + [thioredoxin]-dithiol
- URH1, Pyrimidine-specific ribonucleoside hydrolase (COG1957; EC 3.2.2.8): A6W98_RS06175 (WP_042459201.1, 321 aa), A6W98_RS06180 (WP_042459204.1, 323 aa), A6W98_RS09310 (WP_042460679.1, 313 aa)
  a pyrimidine ribonucleoside + H2O = a pyrimidine nucleobase + D-ribose
Not found in this genome: PyrR (COG2065), Udk (COG0572), Tdk (COG1435), Udp (COG2820)
